Organism: Planococcus antarcticus DSM 14505, genome GCF_001687565.2 (Bacilli); 3 of 10 orthologous groups of one pathway present.

- AcoB, Pyruvate/2-oxoglutarate/acetoin dehydrogenase complex, dehydrogenase (E1) component, beta subunit (COG0022; EC 1.2.4.1): BBH88_RS08555 (WP_006830423.1, 327 aa), BBH88_RS12540 (WP_006828034.1, 325 aa), BBH88_RS17145 (WP_006828389.1, 327 aa)
- AceF, Pyruvate/2-oxoglutarate dehydrogenase complex, dihydrolipoamide acyltransferase (E2) component (COG0508; EC 2.3.1.12): BBH88_RS08560 (WP_006831454.1, 446 aa), BBH88_RS10555 (WP_065536810.1, 420 aa), BBH88_RS12535 (WP_006828033.1, 460 aa), BBH88_RS17140 (WP_006828388.1, 444 aa)
- AcoA, TPP-dependent pyruvate or acetoin dehydrogenase subunit alpha (COG1071; EC 1.2.4.1): BBH88_RS08550 (WP_006830424.1, 334 aa), BBH88_RS12545 (WP_006828035.1, 370 aa), BBH88_RS17150 (WP_006828390.1, 327 aa)
Not found in this genome: PorA (COG0674), PorB (COG1013), PorG (COG1014), PorD (COG1144), PflD (COG1882), AceE (COG2609), PDC1 (COG3961)

Pathway or system: Pyruvate oxidation.
